Pathway: Selenocompound metabolism - Streptomyces phytohabitans
KEGG pathway spih00450
Organism: Streptomyces phytohabitans (Prokaryotes > Bacteria > Actinomycetota > Streptomyces)
Derived from the reference map by orthology, which does not show that the pathway is active here.
Only part of this genome's gene assignments is listed here.
Class: Metabolism > Metabolism of other amino acids

## Reactions
L-Selenocysteine => L-Alanine + Hydrogen selenide. L-Selenocysteine + Reduced acceptor <=> Hydrogen selenide + L-Alanine + Acceptor (R03599, EC 4.4.1.16). Catalysed by cysteine desulfurase / selenocysteine lyase: ABXR15_22660.
Selenate => Adenylyl selenate. ATP + Selenate <=> Diphosphate + Adenylyl selenate (R04929, EC 2.7.7.4). Catalysed by sulfate adenylyltransferase subunit 2: cysD (ABXR15_01090), cysD (ABXR15_03960).
L-Selenocystathionine => Selenohomocysteine. L-Selenocystathionine + H2O <=> Selenohomocysteine + Ammonia + Pyruvate (R04941, EC 4.4.1.13). Catalysed by cysteine-S-conjugate beta-lyase: ABXR15_19875.
Selenohomocysteine => L-Selenomethionine. Selenohomocysteine + 5-Methyltetrahydropteroyltri-L-glutamate <=> L-Selenomethionine + Tetrahydropteroyltri-L-glutamate (R09365, EC 2.1.1.13, 2.1.1.14). Catalysed by 5-methyltetrahydrofolate--homocysteine methyltransferase: metH (ABXR15_24775); 5-methyltetrahydropteroyltriglutamate--homocysteine methyltransferase: metE (ABXR15_06550).
L-Selenomethionine => Selenomethionyl-tRNA(Met). ATP + L-Selenomethionine + tRNA(Met) <=> AMP + Diphosphate + Selenomethionyl-tRNA(Met) (R04773, EC 6.1.1.10). Catalysed by methionyl-tRNA synthetase: metG (ABXR15_13835).
Selenite => Hydrogen selenide. Hydrogen selenide + 3 NADP+ + 3 H2O <=> Selenite + 3 NADPH + 5 H+ (R03596, EC 1.8.1.9). Catalysed by thioredoxin reductase (NADPH): trxB (ABXR15_13250).
Methylselenic acid => Methaneselenol. 2 NADPH + 2 H+ + Methylselenic acid <=> 2 NADP+ + 2 H2O + Methaneselenol (R09372, EC 1.8.1.9). Catalysed by thioredoxin reductase (NADPH): trxB.
